Organism: Thermosulfurimonas marina SU872, genome GCF_012317585.1 (Thermodesulfobacteriota); 9 of 10 orthologous groups of one pathway present.

- PyrB, Asparta (COG0540; Hte carbamoyltransferase, catalytic subunit): FVE67_RS05650 (WP_168719666.1, 310 aa)
- AllB, Dihydroorotase (COG0044; EC 3.5.2.3): FVE67_RS05645 (WP_168719665.1, 425 aa)
  (S)-dihydroorotate + H2O = N-carbamoyl-L-aspartate + H(+)
- PyrD, Dihydroorotate dehydrogenase (COG0167; EC 1.3.5.2): FVE67_RS04065 (WP_168719376.1, 283 aa)
  (S)-dihydroorotate + a quinone = orotate + a quinol
- PyrE, Orotate phosphoribosyltransferase (COG0461; EC 2.4.2.10): FVE67_RS08685 (WP_168720199.1, 179 aa)
  orotidine 5'-phosphate + diphosphate = orotate + 5-phospho-alpha-D-ribose 1-diphosphate
- PyrF, Orotidine-5'-phosphate decarboxylase (COG0284; EC 4.1.1.23): FVE67_RS01475 (WP_246167908.1, 245 aa)
  orotidine 5'-phosphate + H(+) = UMP + CO2
- Adk, Adenylate kinase (COG0563; EC 2.7.4.3): FVE67_RS02440 (WP_168719082.1, 213 aa), FVE67_RS04150 (WP_168719389.1, 206 aa)
  AMP + ATP = 2 ADP
- PyrH, Uridylate kinase (COG0528; EC 2.7.4.22): FVE67_RS00440 (WP_168718712.1, 233 aa)
  UMP + ATP = UDP + ADP
- Ndk, Nucleoside diphosphate kinase (COG0105; EC 2.7.4.6): FVE67_RS00900 (WP_168718796.1, 141 aa)
  (1) a ribonucleoside 5'-diphosphate + ATP = a ribonucleoside 5'-triphosphate + ADP. (2) a 2'-deoxyribonucleoside 5'-diphosphate + ATP = a 2'-deoxyribonucleoside 5'-triphosphate + ADP
- PyrG, CTP synthase (UTP-ammonia lyase) (COG0504; EC 6.3.4.2): FVE67_RS05025 (WP_168719548.1, 553 aa)
  UTP + L-glutamine + ATP + H2O = CTP + L-glutamate + ADP + phosphate + 2 H(+)
Not found in this genome: PyrC (COG0418)

Pathway or system: Pyrimidine biosynthesis.
